Vesicle trafficking > endocytic trafficking > ESCRT-mediated sorting > ESCRT-I complex > component VPS37
Carica papaya, MapMan bin assignment (PLAZA 5.0)

Identifier: 22.4.1.1.3
Parent bin: Vesicle trafficking > endocytic trafficking > ESCRT-mediated sorting > ESCRT-I complex

Genes assigned to this bin (1):
- Cpa.g.sc5.126
